# Pantothenate and CoA biosynthesis - Candidatus Carsonella ruddii DC
KEGG pathway cri00770
Organism: Candidatus Carsonella ruddii DC (Prokaryotes > Bacteria > other Gammaproteobacteria > Carsonella)
Projected from a reference pathway through KEGG orthologs, so not all of it need apply to this organism.
Class: Metabolism > Metabolism of cofactors and vitamins

Reactions
- L-Valine <=> 3-Methyl-2-oxobutanoic acid. L-Valine + 2-Oxoglutarate <=> 3-Methyl-2-oxobutanoic acid + L-Glutamate (R01214, EC 2.6.1.42). Catalysed by branched-chain amino acid aminotransferase: ilvE (CRDC_01020).
- Pyruvate => (S)-2-Acetolactate. (S)-2-Acetolactate + CO2 <=> 2 Pyruvate (R00226, EC 2.2.1.6). Catalysed by acetolactate synthase I/II/III large subunit: ilvB (CRDC_00785).
- (S)-2-Acetolactate => (R)-2,3-Dihydroxy-3-methylbutanoate. (R)-2,3-Dihydroxy-3-methylbutanoate + NADP+ <=> (S)-2-Acetolactate + NADPH + H+ (R04439, EC 1.1.1.86). Catalysed by ketol-acid reductoisomerase: ilvC (CRDC_00775).
- (R)-2,3-Dihydroxy-3-methylbutanoate => 3-Methyl-2-oxobutanoic acid. (R)-2,3-Dihydroxy-3-methylbutanoate <=> 3-Methyl-2-oxobutanoic acid + H2O (R04441, EC 4.2.1.9). Catalysed by dihydroxy-acid dehydratase: ilvD (CRDC_00160).
